One subsystem of iMM1865 (Mouse-GEM), a genome-scale metabolic model of Mus musculus: 10 reactions and 11 genes.

1. Gluconolactonase, endoplasmic reticulum, EC 3.1.1.17, 3.1.1.25
   H+ + L-Gulonate ⇌ H2O + L-Gulono-1,4-Lactone  (endoplasmic_reticulum)

2. Glucuronolactone reductase, EC 1.1.1.20
   NADP+ + L-Gulono-1,4-Lactone ⇌ H+ + NADPH + D-Glucurono-6,3-Lactone  (cytoplasm)

3. D-Glucuronolactone:NAD+ oxidoreductase, EC 1.2.1.3
   2 H2O + NAD+ + D-Glucurono-6,3-Lactone → 3 H+ + NADH + D-Glucarate  (cytoplasm)
   Genes: Aldh9a1 or Aldh1a3 or Aldh3a2 or Aldh1a2 or Aldh3a1 or Aldh1a1 or Aldh3b1 or Aldh3b3 or Aldh3b2

4. Uronolactonase, endoplasmic reticulum, EC 3.1.1.19
   H+ + D-Glucuronate ⇌ H2O + D-Glucurono-6,3-Lactone  (endoplasmic_reticulum)

5. RE2898C
   Monodehydroascorbate → Dehydroascorbide  (cytoplasm)

6. L-Dehydroascorbate lactonohydrolase, EC 3.1.1.17
   H2O + Dehydroascorbide → H+ + (4R,5S)-4,5,6-Trihydroxy-2,3-Dioxohexanoate  (cytoplasm)

7. 2,3-dioxo-L-gulonate:hydrogen peroxide oxireductase
   Hydrogen Peroxide + (4R,5S)-4,5,6-Trihydroxy-2,3-Dioxohexanoate → 2 H+ + Oxalate + L-Threonate  (cytoplasm)

8. Dehydroascorbate Reductase
   NADPH + Dehydroascorbide → NADP+ + L-Ascorbate  (cytoplasm)
   Genes: Glrx or Glrx2

9. Ascorbic Acid Oxidase
   3 H+ + L-Ascorbate + 2 Superoxide → 2 Hydrogen Peroxide + Dehydroascorbide  (cytoplasm)

10. Dehydroascorbate oxidoreductase
   Dehydroascorbide + 2 Reduced Glutathione → H+ + L-Ascorbate + Glutathione Disulfide (Oxidized Glutathione)  (cytoplasm)

Genes: Glrx, Glrx2, Aldh9a1, Aldh1a3, Aldh3a2, Aldh1a2, Aldh3a1, Aldh1a1, Aldh3b1, Aldh3b3, Aldh3b2

Subsystem: Vitamin C metabolism